Apoptosis - multiple species - Hyaena hyaena (striped hyena)
KEGG pathway hhv04215
Organism: Hyaena hyaena (striped hyena) (Eukaryotes > Animals > Mammals > Carnivora)
Genes are placed on KEGG's reference pathway by orthology. The organism may not use every step.
Class: Cellular Processes > Cell growth and death

Interactions and regulation (reference wiring, genes placed by orthology):
  TNFRSF1A activates FADD.
  FADD activates CASP8.
  CASP8 activates CASP7.
  BID group (BID, BCL2L11, PMAIP1, BBC3) inhibits BCL2/BCL2L1.
  BCL2/BCL2L1 inhibits BAX and BAK1.
  DIABLO inhibits BIRC2 group (BIRC2, XIAP, BIRC5, 120219677 [BIRC2_3]).
  BIRC2 group inhibits CASP9, CASP7 and CASP3.
  CASP9 activates CASP7 and CASP3.
  HTRA2 inhibits BIRC2 group.
  SEPTIN4 inhibits BIRC2 group.
  120221184 [CYC] group (120221184 [CYC], 120221556 [CYC], 120224242 [CYC], 120230330 [CYC], 120231297 [CYC], 120232774 [CYC], 120233433 [CYC], 120236951 [CYC], 120247050 [CYC]) activates APAF1.
  APAF1 activates CASP9.
  MAPK8/MAPK10/MAPK9 indirectly activates APAF1.
  BIRC7 inhibits CASP7.
  NGFR activates FADD.
  BCL2L1 inhibits BAK1.

Genes:
  APAF1 (120225026): apoptotic protease-activating factor 1 isoform X1 [K02084]
  BAX (120243716): apoptosis regulator BAX isoform X1 [K02159]
  BCL2 (120245032): apoptosis regulator Bcl-2 [K02161]
  CASP3 (120246375): caspase-3 isoform X1 [K02187; EC 3.4.22.56]
  FADD (120233869): FAS-associated death domain protein [K02373]
  BOK (120229560): Bcl-2-related ovarian killer protein [K02561]
  NGFR (120228984): tumor necrosis factor receptor superfamily member 16 [K02583]
  TNFRSF1A (120221151): tumor necrosis factor receptor superfamily member 1A isoform X1 [K03158]
  CASP7 (120235365): caspase-7 [K04397; EC 3.4.22.60]
  CASP8 (120220675): caspase-8 [K04398; EC 3.4.22.61]
  CASP9 (120229837): caspase-9 isoform X1 [K04399; EC 3.4.22.62]
  MAPK8 (120232781): mitogen-activated protein kinase 8 isoform X1 [K04440; EC 2.7.11.24]
  MAPK10 (120244180): mitogen-activated protein kinase 10 isoform X1 [K04440; EC 2.7.11.24]
  MAPK9 (120245677): mitogen-activated protein kinase 9 isoform X1 [K04440; EC 2.7.11.24]
  BCL2L1 (120235381): bcl-2-like protein 1 [K04570]
  XIAP (120236173): E3 ubiquitin-protein ligase XIAP [K04725; EC 2.3.2.27]
  BID (120243781): BH3-interacting domain death agonist isoform X1 [K04726]
  120227773: beclin [K08334]
  BECN1 (120248409): beclin [K08334]
  HTRA2 (120237033): serine protease HTRA2, mitochondrial isoform X1 [K08669; EC 3.4.21.108]
  BIRC5 (120228299): baculoviral IAP repeat-containing protein 5 [K08731]
  120221184: cytochrome c [K08738]
  120221556: cytochrome c [K08738]
  120224242: cytochrome c [K08738]
  120230330: cytochrome c [K08738]
  120231297: cytochrome c [K08738]
  120232774: cytochrome c [K08738]
  120233433: cytochrome c [K08738]
  120236951: cytochrome c [K08738]
  120247050: cytochrome c [K08738]
  PMAIP1 (120230786): phorbol-12-myristate-13-acetate-induced protein 1 [K10131]
  BBC3 (120244480): bcl-2-binding component 3 isoform X1 [K10132]
  DIABLO (120245718): diablo homolog, mitochondrial isoform X1 [K10522]
  BIRC6 (120244017): baculoviral IAP repeat-containing protein 6 isoform X1 [K10586; EC 2.3.2.23]
  BAK1 (120238211): bcl-2 homologous antagonist/killer isoform X1 [K14021]
  120219677: LOW QUALITY PROTEIN: baculoviral IAP repeat-containing protein 3-like [K16060]
  BIRC2 (120219681): baculoviral IAP repeat-containing protein 2 [K16060]
  BIRC7 (120234923): baculoviral IAP repeat-containing protein 7 [K16061]
  BCL2L11 (120231559): bcl-2-like protein 11 isoform X1 [K16341]
  SEPTIN4 (120241927): septin-4 isoform X1 [K16943]
